A KEGG organism pathway
Organism: Pandoraea sp. NE5 (Prokaryotes > Bacteria > Betaproteobacteria > Pandoraea)
Genes are placed on KEGG's reference pathway by orthology. The organism may not use every step.

Reaction sequence 1:
Step 1: Salicylate => 2,5-Dihydroxybenzoate. Salicylate + NADH + Oxygen + H+ <=> 2,5-Dihydroxybenzoate + NAD+ + H2O (R07709, EC 1.14.13.172). Catalysed by naphthalene 1,2-dioxygenase ferredoxin component: ndoA (PanNE5_24120); naphthalene 1,2-dioxygenase ferredoxin reductase component: PanNE5_24090; salicylate 5-hydroxylase large subunit: PanNE5_24100; salicylate 5-hydroxylase small subunit: PanNE5_24110. Alternatively: Salicylate + NADPH + Oxygen + H+ <=> 2,5-Dihydroxybenzoate + NADP+ + H2O (R07710, EC 1.14.13.172). Catalysed by naphthalene 1,2-dioxygenase ferredoxin component: ndoA; naphthalene 1,2-dioxygenase ferredoxin reductase component: PanNE5_24090; salicylate 5-hydroxylase large subunit: PanNE5_24100; salicylate 5-hydroxylase small subunit: PanNE5_24110.

Further reactions:
Naphthalene => cis-1,2-Dihydronaphthalene-1,2-diol. Naphthalene + Oxygen + NADH + H+ <=> cis-1,2-Dihydronaphthalene-1,2-diol + NAD+ (R02968, EC 1.14.12.12). Catalysed by naphthalene 1,2-dioxygenase ferredoxin component: ndoA; naphthalene 1,2-dioxygenase ferredoxin reductase component: PanNE5_24090.
2-Naphthoic acid => 1-Hydroxy-2-naphthoate. 2-Naphthoic acid + FADH2 + Oxygen <=> 1-Hydroxy-2-naphthoate + FAD + H2O (R06902). Catalysed by 2-naphthoate monooxygenase: PanNE5_26990.
1-Methylnaphthalene => cis-1,2-Dihydroxy-1,2-dihydro-8-methylnaphthalene. 1-Methylnaphthalene + Oxygen + NADH + H+ <=> cis-1,2-Dihydroxy-1,2-dihydro-8-methylnaphthalene + NAD+ (R06909, EC 1.14.12.12). Catalysed by naphthalene 1,2-dioxygenase ferredoxin component: ndoA; naphthalene 1,2-dioxygenase ferredoxin reductase component: PanNE5_24090.
1-Hydroxymethylnaphthalene => 1-Naphthaldehyde. 1-Hydroxymethylnaphthalene + NAD+ <=> 1-Naphthaldehyde + NADH + H+ (R06917, EC 1.1.1.1). Catalysed by S-(hydroxymethyl)glutathione dehydrogenase / alcohol dehydrogenase: PanNE5_21790; alcohol dehydrogenase, propanol-preferring: PanNE5_36460.
(2-Naphthyl)methanol => 2-Naphthaldehyde. (2-Naphthyl)methanol + NAD+ <=> 2-Naphthaldehyde + NADH + H+ (R06927, EC 1.1.1.1). Catalysed by S-(hydroxymethyl)glutathione dehydrogenase / alcohol dehydrogenase: PanNE5_21790; alcohol dehydrogenase, propanol-preferring: PanNE5_36460.
(2-Naphthyl)methanol => cis-1,2-Dihydroxy-1,2-dihydro-7-hydroxymethylnaphthalene. (2-Naphthyl)methanol + Oxygen + NADH + H+ <=> cis-1,2-Dihydroxy-1,2-dihydro-7-hydroxymethylnaphthalene + NAD+ (R06930, EC 1.14.12.12). Catalysed by naphthalene 1,2-dioxygenase ferredoxin component: ndoA; naphthalene 1,2-dioxygenase ferredoxin reductase component: PanNE5_24090.
2-Methylnaphthalene => cis-1,2-Dihydroxy-1,2-dihydro-7-methylnaphthalene. 2-Methylnaphthalene + Oxygen + NADH + H+ <=> cis-1,2-Dihydroxy-1,2-dihydro-7-methylnaphthalene + NAD+ (R06937, EC 1.14.12.12). Catalysed by naphthalene 1,2-dioxygenase ferredoxin component: ndoA; naphthalene 1,2-dioxygenase ferredoxin reductase component: PanNE5_24090.

This pathway is Naphthalene degradation - Pandoraea sp. NE5.
KEGG pathway pann00626
Class: Metabolism > Xenobiotics biodegradation and metabolism

Modules complete in this genome:
Salicylate degradation, salicylate => gentisate (M00638)
